Organism: Beta vulgaris subsp. vulgaris
Source: MapMan bin assignment (MapMan store resource 534)

Alpha chain (2):
bv3_059870_dcoh, bv6_148560_jggh

Beta chain (1):
bv3_054240_rhtj

MapMan bin: Lipid metabolism > fatty acid metabolism > citrate shuttle > ATP-dependent citrate lyase heterodimer
Identifier: 5.1.1.2
Parent bin: Lipid metabolism > fatty acid metabolism > citrate shuttle
Child terms with annotated genes: Lipid metabolism > fatty acid metabolism > citrate shuttle > ATP-dependent citrate lyase heterodimer > alpha chain (2); Lipid metabolism > fatty acid metabolism > citrate shuttle > ATP-dependent citrate lyase heterodimer > beta chain (1)
